Peroxisome - Edwardsiella piscicida EIB202
KEGG pathway etr04146
Organism: Edwardsiella piscicida EIB202 (Prokaryotes > Bacteria > Enterobacteria > Edwardsiella)
Derived from the reference map by orthology, which does not show that the pathway is active here.
Class: Cellular Processes > Transport and catabolism

## Genes
ETAE_0624: putative AMP-binding enzyme-family protein [K01897; EC 6.2.1.3]
fadD (ETAE_1459): long-chain-fatty-acid--CoA ligase [K01897; EC 6.2.1.3]
nudC (ETAE_0179): NADH pyrophosphatase [K03426; EC 3.6.1.22]
ETAE_2050: isocitrate dehydrogenase, specific for NADP+ [K00031; EC 1.1.1.42]
ETAE_2032: putative hydroxymethylglutaryl-CoA lyase [K01640; EC 4.1.3.4]
ETAE_1368: putative catalase [K03781; EC 1.11.1.6]
sodC (ETAE_0247): copper-zinc superoxide dismutase [K04565; EC 1.15.1.1]
sodB (ETAE_1676): superoxide dismutase [K04564; EC 1.15.1.1]
